Protein modification > ADP-ribosylation
Utricularia gibba, MapMan bin assignment (PLAZA 5.0)

Identifier: 18.5
Parent bin: Protein modification
Child terms with annotated genes: Protein modification > ADP-ribosylation > protein ADP-ribosyltransferase (PARP) (2); Protein modification > ADP-ribosylation > poly(ADP-ribose) glycohydrolase (PARG) (1)

Protein modification > ADP-ribosylation > protein ADP-ribosyltransferase (PARP) (2):
unitig_8.g3886 unitig_747.g21947

Protein modification > ADP-ribosylation > poly(ADP-ribose) glycohydrolase (PARG) (1):
- unitig_92.g28210
